Arginine and proline metabolism in Geobacter metallireducens GS 15
Subsystem of EMBL GEMs Geobacter metallireducens GS 15, a genome-scale metabolic model of Geobacter metallireducens GS 15. It holds 22 reactions and 19 genes.
The model file names no subsystems; reactions are grouped by the subsystem or pathway that their identifiers have in BiGG, VMH, KEGG or MetaCyc, so a group may be only a fragment of its pathway.

1. Acetylornithine transaminase (ACOTA), EC 2.6.1.11
   N2-Acetyl-L-ornithine + 2-Oxoglutarate <-> N-Acetyl-L-glutamate 5-semialdehyde + L-Glutamate  (cytosol)
   Genes: WP_004512793.1

2. N-acetyl-g-glutamyl-phosphate reductase (AGPR), EC 1.2.1.38
   N-Acetyl-L-glutamate 5-semialdehyde + NADP+ + Phosphate <-> N-Acetyl-L-glutamyl 5-phosphate + H+ + NADPH  (cytosol)
   Genes: WP_004514738.1

3. N-acetylornithine deacetylase (NACODA)
   N-Acetyl-L-glutamate 5-semialdehyde + H2O -> Acetate + L-Glutamate 5-semialdehyde  (cytosol)

4. L-glutamate 5-semialdehyde dehydratase (spontaneous) (G5SADs)
   L-Glutamate 5-semialdehyde -> 1-Pyrroline-5-carboxylate + H+ + H2O  (cytosol)
   Genes: none (spontaneous)

5. 1-pyrroline-5-carboxylate dehydrogenase (P5CD), EC 1.5.1.12
   1-Pyrroline-5-carboxylate + 2 H2O + NAD+ -> L-Glutamate + H+ + NADH  (cytosol)
   Genes: WP_004513668.1

6. N-acetylglutamate synthase (ACGS), EC 2.3.1.1
   Acetyl-CoA + L-Glutamate -> N-Acetyl-L-glutamate + CoA + H+  (cytosol)
   Genes: WP_004514429.1

7. Acetylglutamate kinase (ACGK), EC 2.7.2.8
   N-Acetyl-L-glutamate + ATP -> N-Acetyl-L-glutamyl 5-phosphate + ADP  (cytosol)
   Genes: WP_004512792.1

8. Glutamate 5-kinase (GLU5K), EC 2.7.2.11
   ATP + L-Glutamate -> ADP + L-Glutamate 5-phosphate  (cytosol)
   Genes: WP_004512636.1

9. Glutamate-5-semialdehyde dehydrogenase (G5SD), EC 1.2.1.41
   L-Glutamate 5-phosphate + H+ + NADPH -> L-Glutamate 5-semialdehyde + NADP+ + Phosphate  (cytosol)
   Genes: WP_004512637.1

10. Pyrroline-5-carboxylate reductase (P5CR), EC 1.5.1.2
   1-Pyrroline-5-carboxylate + 2 H+ + NADPH -> NADP+ + L-Proline  (cytosol)
   Genes: WP_004513045.1

11. Adenosylmethionine decarboxylase (ADMDC), EC 4.1.1.50
   S-Adenosyl-L-methionine + H+ -> S-Adenosylmethioninamine + CO2  (cytosol)

12. Spermidine synthase (SPMS), EC 2.5.1.16
   S-Adenosylmethioninamine + Putrescine -> 5-Methylthioadenosine + H+ + Spermidine  (cytosol)
   Genes: WP_004512281.1

13. 5  methylthioadenosine phosphorylase (MTAP), EC 2.4.2.28
   5-Methylthioadenosine + Phosphate -> Adenine + 5-Methylthio-5-deoxy-D-ribose 1-phosphate  (cytosol)
   Genes: WP_004511776.1

14. 5-methylthioribose-1-phosphate isomerase (MTRI), EC 5.3.1.23
   5-Methylthio-5-deoxy-D-ribose 1-phosphate <-> 5-Methylthio-5-deoxy-D-ribulose 1-phosphate  (cytosol)
   Genes: WP_004514196.1

15. 5-Methylthio-5-deoxy-D-ribulose 1-phosphate dehydratase (MDRPD), EC 4.2.1.109
   5-Methylthio-5-deoxy-D-ribulose 1-phosphate -> H2O + 2,3-diketo-5-methylthio-1-phosphopentane  (cytosol)

16. 2,3-diketo-5-methylthio-1-phosphopentane degradation reaction (DKMPPD3)
   3 H2O + 2 NAD+ + 2,3-diketo-5-methylthio-1-phosphopentane -> Formate + 4 H+ + 2 NADH + Phosphate + 2-keto-4-methylthiobutyrate  (cytosol)

17. Carbamoyl-phosphate synthase (glutamine-hydrolysing) (CBPS), EC 6.3.5.5
   2 ATP + L-Glutamine + H2O + Bicarbonate -> 2 ADP + Carbamoyl phosphate + L-Glutamate + 2 H+ + Phosphate  (cytosol)
   Genes: (WP_004513329.1 and WP_004513332.1) or (WP_004513332.1 and WP_004514269.1)

18. Ornithine carbamoyltransferase (OCBT), EC 2.1.3.3
   Carbamoyl phosphate + Ornithine <-> L-Citrulline + H+ + Phosphate  (cytosol)
   Genes: WP_004512794.1

19. Argininosuccinate synthase (ARGSS), EC 6.3.4.5
   L-Aspartate + ATP + L-Citrulline -> AMP + N(omega)-(L-Arginino)succinate + H+ + Diphosphate  (cytosol)
   Genes: WP_004512795.1

20. Argininosuccinate lyase (ARGSL), EC 4.3.2.1
   N(omega)-(L-Arginino)succinate <-> L-Arginine + Fumarate  (cytosol)
   Genes: WP_004512798.1

21. Arginine decarboxylase (ARGDC), EC 4.1.1.19
   L-Arginine + H+ -> Agmatine + CO2  (cytosol)
   Genes: WP_004513934.1

22. Succinate-semialdehyde dehydrogenase (NADP) (SSALy), EC 1.2.1.79
   H2O + NADP+ + Succinic semialdehyde -> 2 H+ + NADPH + Succinate  (cytosol)
   Genes: WP_004512621.1